Translation factors in Guyparkeria halophila sp2

Genome GCF_009734265.1 (Gammaproteobacteria); 11 of 21 orthologous groups present.

- TufA, Translation elongation factor EF-Tu, a GTPase (COG0050): GM160_RS10215 (WP_156574942.1, 396 aa)
- Pth, Peptidyl-tRNA hydrolase (COG0193; EC 3.1.1.29): GM160_RS06080 (WP_136866099.1, 194 aa)
  an N-acyl-L-alpha-aminoacyl-tRNA + H2O = an N-acyl-L-amino acid + a tRNA + H(+)
- PrfA, Protein chain release factor RF1 (COG0216): GM160_RS06725 (WP_156574087.1, 363 aa)
- Efp, Translation elongation factor P (EF-P)/translation initiation factor 5A (eIF-5A) (COG0231): GM160_RS03675 (WP_136866581.1, 189 aa)
- Tsf, Translation elongation factor EF-Ts (COG0264): GM160_RS09080 (WP_136866232.1, 291 aa)
- InfC, Translation initiation factor IF-3 (COG0290): GM160_RS04055 (WP_136866070.1, 181 aa)
- InfA, Translation initiation factor IF-1 (COG0361): GM160_RS07855 (WP_058574334.1, 72 aa)
- FusA, Translation elongation factor EF-G, a GTPase (COG0480): GM160_RS10220 (WP_136867911.1, 698 aa)
- InfB, Translation initiation factor IF-2, a GTPase (COG0532): GM160_RS03065 (WP_156228022.1, 871 aa)
- PrfB, Protein chain release factor PrfB (COG1186): GM160_RS07455 (WP_136867184.1, 365 aa)
- PrfC, Peptide chain release factor RF-3 (COG4108): GM160_RS02420 (WP_156227861.1, 533 aa)
Not found in this genome: SUI1 (COG0023), SUI2 (COG1093), GCD2 (COG1184), eRF1 (COG1503), GCD7 (COG1601), TIF6 (COG1976), EFB1 (COG2092), SelB (COG3276), TEF1 (COG5256), GCD11 (COG5257)
